Vesicle trafficking > post-Golgi trafficking > target membrane fusion > membrane fusion complexes > Qb-type SNARE components > Sec20-group component
Prasinoderma coloniale, MapMan bin assignment (PLAZA 5.0)

Identifier: 22.3.5.1.2.5
Parent bin: Vesicle trafficking > post-Golgi trafficking > target membrane fusion > membrane fusion complexes > Qb-type SNARE components

Genes assigned to this bin (1):
- PRCOL_00001816
